Organism: Tritonibacter aquimaris. Proteins placed by automatic annotation (unreviewed entries).

Sub-pathway: sn-glycerol 3-phosphate from glycerol
Step 1 of 1: glycerol kinase (EC 2.7.1.30). Genes: glpK (GG681_03500, A0A844ANA7)
  glycerol + ATP = sn-glycerol 3-phosphate + ADP + H(+) [RHEA:21644]

Pathway: glycerol degradation via glycerol kinase pathway (polyol metabolism) in Tritonibacter aquimaris.
